Organism: Halopseudomonas bauzanensis. Proteins placed by automatic annotation (unreviewed entries).

Sub-pathway: L-glutamate 5-semialdehyde from L-glutamate
Step 1 of 2: glutamate 5-kinase (EC 2.7.2.11). Genes: proB (SAMN04487855_0947, A0A031MJ59)
  L-glutamate + ATP = L-glutamyl 5-phosphate + ADP [RHEA:14877]
Step 2 of 2: glutamate-5-semialdehyde dehydrogenase (EC 1.2.1.41). Genes: proA (SAMN04487855_2649, A0A1I4NR57)
  L-glutamate 5-semialdehyde + phosphate + NADP(+) = L-glutamyl 5-phosphate + NADPH + H(+) [RHEA:19541]

Sub-pathway: L-proline from L-glutamate 5-semialdehyde
Step 1 of 1: pyrroline-5-carboxylate reductase (EC 1.5.1.2). Genes: proC (SAMN04487855_1536, A0A031MDP6)
  L-proline + NADP(+) = (S)-1-pyrroline-5-carboxylate + NADPH + 2 H(+) [RHEA:14109]
  L-proline + NAD(+) = (S)-1-pyrroline-5-carboxylate + NADH + 2 H(+) [RHEA:14105]

Pathway: L-proline biosynthesis (amino-acid biosynthesis) in Halopseudomonas bauzanensis.
